One subsystem of EMBL GEMs Duganella zoogloeoides ATCC 25935, a genome-scale metabolic model of Duganella zoogloeoides ATCC 25935: 37 reactions and 36 genes.
The model file names no subsystems; reactions are grouped by the subsystem or pathway that their identifiers have in BiGG, VMH, KEGG or MetaCyc, so a group may be only a fragment of its pathway.

- N2-Acetyl-L-ornithine + H2O → Acetate + Ornithine in the cytosol. Acetylornithine deacetylase (EC 3.5.1.16), encoded by F460_RS0123525 [WP_019924210_1].
- Carbamoyl phosphate + Ornithine ⇌ L-Citrulline + H+ + Phosphate in the cytosol. Ornithine carbamoyltransferase (EC 2.1.3.3), encoded by argF [WP_019924862_1].
- L-Aspartate + ATP + L-Citrulline → AMP + N(omega)-(L-Arginino)succinate + H+ + Diphosphate in the cytosol. Argininosuccinate synthase (EC 6.3.4.5), encoded by F460_RS0126905 [WP_019924861_1].
- N(omega)-(L-Arginino)succinate ⇌ L-Arginine + Fumarate in the cytosol. Argininosuccinate lyase (EC 4.3.2.1), encoded by argH [WP_019923183_1].
- L-Arginine + H+ → Agmatine + CO2 in the cytosol. Arginine decarboxylase (EC 4.1.1.19), encoded by F460_RS0106080 [WP_019920801_1].
- Agmatine + H2O → Putrescine + Urea in the cytosol. Agmatinase (EC 3.5.3.11), no gene assigned.
- 2-Oxoglutarate + Putrescine → 4-Aminobutanal + L-Glutamate in the cytosol. Putrescine Transaminase (EC 2.6.1.82), no gene assigned.
- 4-Aminobutanal + H2O + NAD+ → 4-Aminobutanoate + 2 H+ + NADH in the cytosol. Aminobutyraldehyde dehydrogenase (EC 1.2.1.3), encoded by F460_RS0109645 [WP_026637228_1].
- 4-Aminobutanoate + 2-Oxoglutarate → L-Glutamate + Succinic semialdehyde in the cytosol. 4-aminobutyrate transaminase (EC 2.6.1.19), encoded by F460_RS0121255 [WP_019923768_1].
- Acetyl-CoA + L-Glutamate → N-Acetyl-L-glutamate + CoA + H+ in the cytosol. N-acetylglutamate synthase (EC 2.3.1.1), encoded by argJ [WP_019921453_1] or F460_RS0116155 [WP_019922773_1].
- N-Acetyl-L-glutamate + ATP → N-Acetyl-L-glutamyl 5-phosphate + ADP in the cytosol. Acetylglutamate kinase (EC 2.7.2.8), encoded by argB [WP_026637672_1].
- N-Acetyl-L-glutamate 5-semialdehyde + NADP+ + Phosphate ⇌ N-Acetyl-L-glutamyl 5-phosphate + H+ + NADPH in the cytosol. N-acetyl-g-glutamyl-phosphate reductase (EC 1.2.1.38), encoded by F460_RS0124495 [WP_019924400_1].
- N2-Acetyl-L-ornithine + 2-Oxoglutarate ⇌ N-Acetyl-L-glutamate 5-semialdehyde + L-Glutamate in the cytosol. Acetylornithine transaminase (EC 2.6.1.11), encoded by F460_RS0120395 [WP_019923598_1].
- N-Acetyl-L-glutamate 5-semialdehyde + H2O → Acetate + L-Glutamate 5-semialdehyde in the cytosol. N-acetylornithine deacetylase, encoded by F460_RS0123525 [WP_019924210_1].
- L-Glutamate 5-semialdehyde → 1-Pyrroline-5-carboxylate + H+ + H2O in the cytosol. L-glutamate 5-semialdehyde dehydratase (spontaneous), spontaneous (no gene).
- 1-Pyrroline-5-carboxylate + 2 H2O + NAD+ → L-Glutamate + H+ + NADH in the cytosol. 1-pyrroline-5-carboxylate dehydrogenase (EC 1.5.1.12), encoded by putA [WP_019924061_1].
- ATP + L-Glutamate → ADP + L-Glutamate 5-phosphate in the cytosol. Glutamate 5-kinase (EC 2.7.2.11), encoded by F460_RS0109965 [WP_019921560_1].
- L-Glutamate 5-phosphate + H+ + NADPH → L-Glutamate 5-semialdehyde + NADP+ + Phosphate in the cytosol. Glutamate-5-semialdehyde dehydrogenase (EC 1.2.1.41), encoded by F460_RS0120790 [WP_026637610_1].
- 1-Pyrroline-5-carboxylate + 2 H+ + NADPH → NADP+ + L-Proline in the cytosol. Pyrroline-5-carboxylate reductase (EC 1.5.1.2), encoded by F460_RS0125760 [WP_019924642_1].
- FAD + L-Proline → 1-Pyrroline-5-carboxylate + FADH2 + H+ in the cytosol. Proline dehydrogenase (EC 1.5.99.8), encoded by F460_RS0115885 [WP_019922720_1] or putA [WP_019924061_1].
- H2O + NAD+ + Succinic semialdehyde → 2 H+ + NADH + Succinate in the cytosol. Succinate-semialdehyde dehydrogenase (NAD) (EC 1.2.1.24), encoded by gabD [WP_019924026_1].
- H2O + NADP+ + Succinic semialdehyde → 2 H+ + NADPH + Succinate in the cytosol. Succinate-semialdehyde dehydrogenase (NADP) (EC 1.2.1.79), encoded by F460_RS0113485 [WP_019922248_1] or F460_RS0114285 [WP_019922407_1] or gabD [WP_019924026_1].
- S-Adenosylmethioninamine + Putrescine → 5-Methylthioadenosine + H+ + Spermidine in the cytosol. Spermidine synthase (EC 2.5.1.16), encoded by WP_051120320.1 or F460_RS0122605 [WP_084670143_1].
- 5-Methylthioadenosine + H2O → 5-Methylthio-D-ribose + Adenine in the cytosol. Methylthioadenosine nucleosidase (EC 3.2.2.9), encoded by F460_RS0122760 [WP_019924060_1].
- L-Arginine + Pyruvate ⇌ L-Alanine + 2-Oxoarginine in the cytosol. L Arginine pyruvate transaminase (EC 2.6.1.84), encoded by F460_RS0101800 [WP_026636938_1].
- H+ + 2-Oxoarginine → CO2 + 4-Guanidinobutanal in the cytosol. Oxoarginine decarboxylase (EC 4.1.1.75), no gene assigned.
- H2O + NAD+ + 4-Guanidinobutanal → 2 H+ + NADH + 4 Guanidinobutanoate in the cytosol. 4 Guanidinobutanoate (EC 1.2.1.54), encoded by F460_RS0121245 [WP_019923766_1].
- H2O + 4 Guanidinobutanoate → 4-Aminobutanoate + Urea in the cytosol. 4-Guanidinobutanoate amidinohydrolase (EC 3.5.3.7), no gene assigned.
- L-Arginine + Succinyl-CoA → CoA + H+ + N2-Succinyl-L-arginine in the cytosol. Arginine succinyltransferase (EC 2.3.1.109), encoded by astA [WP_019923600_1] or (F460_RS0120400 [WP_019923599_1] and astA [WP_019923600_1]).
- 2 H+ + 2 H2O + N2-Succinyl-L-arginine → CO2 + 2 Ammonium + N2-Succinyl-L-ornithine in the cytosol. Succinylarginine dihydrolase (EC 3.5.3.23), encoded by F460_RS0120395 [WP_019923598_1] or astB [WP_019923602_1].
- 2-Oxoglutarate + N2-Succinyl-L-ornithine → L-Glutamate + N2-Succinyl-L-glutamate 5-semialdehyde in the cytosol. Succinylornithine transaminase (EC 2.6.1.81), encoded by F460_RS0120395 [WP_019923598_1].
- H2O + NAD+ + N2-Succinyl-L-glutamate 5-semialdehyde → 2 H+ + NADH + N2-Succinyl-L-glutamate in the cytosol. Succinylglutamic semialdehyde dehydrogenase (EC 1.2.1.71), encoded by astD [WP_019923601_1].
- H2O + N2-Succinyl-L-glutamate → L-Glutamate + Succinate in the cytosol. Succinylglutamate desuccinylase (EC 3.5.1.96), encoded by F460_RS0120425 [WP_019923604_1].
- Ornithine → Ammonium + L-Proline in the cytosol. Ornithine cyclodeaminase (EC 4.3.1.12), encoded by F460_RS0103045 [WP_019920208_1].
- S-Adenosyl-L-methionine + H+ → S-Adenosylmethioninamine + CO2 in the cytosol. Adenosylmethionine decarboxylase (EC 4.1.1.50), encoded by speD [WP_051120389_1].
- H2O + L-Prolinylglycine → Glycine + L-Proline in the cytosol. Aminopeptidase (pro-gly), encoded by F460_RS0111700 [WP_019921901_1] or pepN [WP_019923085_1].
- 2 ATP + L-Glutamine + H2O + Bicarbonate → 2 ADP + Carbamoyl phosphate + L-Glutamate + 2 H+ + Phosphate in the cytosol. Carbamoyl-phosphate synthase (glutamine-hydrolysing) (EC 6.3.5.5), encoded by carA [WP_019922142_1] or carB [WP_019922143_1] or (carA [WP_019922142_1] and carB [WP_019922143_1]).

Subsystem: Arginine and proline metabolism